Pentose phosphate pathway in Lactobacillus salivarius ERR2221215
Subsystem of AGORA2 Lactobacillus salivarius ERR2221215, a genome-scale metabolic model of Lactobacillus salivarius ERR2221215, version 2.01. It holds 16 reactions and 16 genes.
Reactions are grouped by the subsystem they have in other AGORA2 strains.

1. Deoxyribokinase, EC 2.7.1.15
   ATP + 2-deoxy-D-ribose => 2-deoxy-D-ribose 5-phosphate(2-) + ADP + proton  (cytoplasm)
   Genes: ERR2221215.contigs.RAST.CDS.255

2. beta-D-Glucose-6-phosphateNADP+ 1-oxoreductase, EC 1.1.1.49
   beta-D-glucose 6-phosphate + Nicotinamide adenine dinucleotide phosphate <=> 6-phospho-D-glucono-1,5-lactone + proton + Nicotinamide adenine dinucleotide phosphate - reduced  (cytoplasm)
   Genes: ERR2221215.contigs.RAST.CDS.1034

3. 6-Phosphogluconolactonase, EC 3.1.1.31
   6-phospho-D-glucono-1,5-lactone + Water => 6-Phospho-D-gluconate + proton  (cytoplasm)
   Genes: ERR2221215.contigs.RAST.CDS.1765

4. Phosphogluconate Dehydrogenase, EC 1.1.1.351, 1.1.1.44
   6-Phospho-D-gluconate + Nicotinamide adenine dinucleotide phosphate => Carbon dioxide + Nicotinamide adenine dinucleotide phosphate - reduced + D-ribulose 5-phosphate(2-)  (cytoplasm)
   Genes: ERR2221215.contigs.RAST.CDS.1448

5. Ribulose 5-Phosphate 3-Epimerase, EC 5.1.3.1
   D-ribulose 5-phosphate(2-) <=> D-xylulose 5-phosphate(2-)  (cytoplasm)
   Genes: ERR2221215.contigs.RAST.CDS.539

6. Transketolase, EC 2.2.1.1
   alpha-D-Ribose 5-phosphate + D-xylulose 5-phosphate(2-) <=> Glyceraldehyde 3-phosphate + Sedoheptulose 7-phosphate  (cytoplasm)
   Genes: ERR2221215.contigs.RAST.CDS.144

7. Transaldolase, EC 2.2.1.2
   Glyceraldehyde 3-phosphate + Sedoheptulose 7-phosphate <=> D-Erythrose 4-phosphate + D-Fructose 6-phosphate  (cytoplasm)
   Genes: ERR2221215.contigs.RAST.CDS.501 or ERR2221215.contigs.RAST.CDS.145

8. Sedoheptulose 1,7-bisphosphate D-glyceraldehyde-3-phosphate-lyase, EC 4.1.2.13
   Sedoheptulose 1,7-bisphosphate <=> Dihydroxyacetone phosphate + D-Erythrose 4-phosphate  (cytoplasm)
   Genes: ERR2221215.contigs.RAST.CDS.268

9. Transketolase, EC 2.2.1.1
   D-Erythrose 4-phosphate + D-xylulose 5-phosphate(2-) <=> D-Fructose 6-phosphate + Glyceraldehyde 3-phosphate  (cytoplasm)
   Genes: ERR2221215.contigs.RAST.CDS.144

10. ATPSedoheptulose 7-phosphate 1-phosphotransferase, EC 2.7.1.11
   ATP + Sedoheptulose 7-phosphate => ADP + proton + Sedoheptulose 1,7-bisphosphate  (cytoplasm)
   Genes: ERR2221215.contigs.RAST.CDS.1603

11. D-Xylulose 5-phosphate D-glyceraldehyde-3-phosphate-lyase, EC 4.1.2.22
   hydrogenphosphate + D-xylulose 5-phosphate(2-) => Acetyl phosphate + Glyceraldehyde 3-phosphate + Water  (cytoplasm)
   Genes: ERR2221215.contigs.RAST.CDS.1259 or ERR2221215.contigs.RAST.CDS.1096

12. Ribose-5-Phosphate Isomerase, EC 5.3.1.6
   alpha-D-Ribose 5-phosphate <=> D-ribulose 5-phosphate(2-)  (cytoplasm)
   Genes: ERR2221215.contigs.RAST.CDS.540 or ERR2221215.contigs.RAST.CDS.1168

13. phosphogluconate dehydrogenase, NAD-dependent
   6-Phospho-D-gluconate + Nicotinamide adenine dinucleotide => Carbon dioxide + Nicotinamide adenine dinucleotide - reduced + D-ribulose 5-phosphate(2-)  (cytoplasm)
   Genes: ERR2221215.contigs.RAST.CDS.1448

14. glucose 6-phosphate dehydrogenase
   D-Glucose 6-phosphate + Nicotinamide adenine dinucleotide phosphate => 6-phospho-D-glucono-1,5-lactone + proton + Nicotinamide adenine dinucleotide phosphate - reduced  (cytoplasm)
   Genes: ERR2221215.contigs.RAST.CDS.1034

15. Ribokinase, EC 2.7.1.15
   ATP + D-ribose => ADP + proton + alpha-D-Ribose 5-phosphate  (cytoplasm)
   Genes: ERR2221215.contigs.RAST.CDS.255

16. Phosphoribosylpyrophosphate Synthetase, EC 2.7.6.1
   ATP + alpha-D-Ribose 5-phosphate <=> AMP + proton + 5-Phospho-alpha-D-ribose 1-diphosphate  (cytoplasm)
   Genes: ERR2221215.contigs.RAST.CDS.1306 or ERR2221215.contigs.RAST.CDS.286